Protein translocation > peroxisome > importomer translocation system > receptor polyubiquitination system > Pex2 component
Cyanidioschyzon merolae, MapMan bin assignment (Mercator4 X4, Ensembl Plants 39)

Identifier: 23.4.1.4.1
Parent bin: Protein translocation > peroxisome > importomer translocation system > receptor polyubiquitination system

Genes assigned to this bin (1):
- CYME_CMD105C (similar to peroxisomal membrane protein PEX2)
